# Oxidative phosphorylation - Aquisalimonas sp. 2447
KEGG pathway nax00190
Organism: Aquisalimonas sp. 2447 (Prokaryotes > Bacteria > other Gammaproteobacteria > Aquisalimonas)
Projected from a reference pathway through KEGG orthologs, so not all of it need apply to this organism.
Class: Metabolism > Energy metabolism

[Reactions]
Succinate + Quinone => Fumarate + Hydroquinone. Quinone + Succinate <=> Hydroquinone + Fumarate (R02164, EC 1.3.5.1). Catalysed by succinate dehydrogenase flavoprotein subunit: HC341_09685; succinate dehydrogenase iron-sulfur subunit: HC341_09690; succinate dehydrogenase cytochrome b subunit: sdhC (HC341_09675); succinate dehydrogenase membrane anchor subunit: sdhD (HC341_09680).
Ubiquinone + NADH + H+ => Ubiquinol + NAD+. Ubiquinone + NADH + H+ + 4 H+ <=> Ubiquinol + NAD+ + 4 H+ (R11945, EC 7.1.1.2). Catalysed by NADH-quinone oxidoreductase subunit A: HC341_02920; NADH-quinone oxidoreductase subunit B: HC341_02925, HC341_04040; NADH-quinone oxidoreductase subunit C: HC341_02930; NADH-quinone oxidoreductase subunit D: HC341_02935; NADH-quinone oxidoreductase subunit E: HC341_02940; NADH-quinone oxidoreductase subunit F: nuoF (HC341_02945); NADH-quinone oxidoreductase subunit G: HC341_02950; NADH-quinone oxidoreductase subunit H: nuoH (HC341_02955); NADH-quinone oxidoreductase subunit I: nuoI (HC341_02960), nuoI (HC341_04035); NADH-quinone oxidoreductase subunit J: HC341_02965; NADH-quinone oxidoreductase subunit K: nuoK (HC341_02970); NADH-quinone oxidoreductase subunit L: nuoL (HC341_02975); NADH-quinone oxidoreductase subunit M: HC341_02980; NADH-quinone oxidoreductase subunit N: nuoN (HC341_02985).

[Other genes on the map]
petA (HC341_06295): ubiquinol-cytochrome c reductase iron-sulfur subunit [K00411; EC 7.1.1.8]
petA (HC341_14470): ubiquinol-cytochrome c reductase iron-sulfur subunit [K00411; EC 7.1.1.8]
HC341_14465: cytochrome bc complex cytochrome b subunit [K00412]
HC341_14460: cytochrome c1 [K00413]
HC341_16760: protoheme IX farnesyltransferase [K02257; EC 2.5.1.141]
HC341_16785: cytochrome c oxidase subunit 3 [K02276; EC 7.1.1.9]
ctaD (HC341_16795): cytochrome c oxidase subunit I [K02274; EC 7.1.1.9]
coxB (HC341_16800): cytochrome c oxidase subunit II [K02275; EC 7.1.1.9]
HC341_16790: cytochrome c oxidase assembly protein [K02258]
HC341_16765: heme A synthase [K02259; EC 1.17.99.9]
ccoN (HC341_06920): cytochrome-c oxidase, cbb3-type subunit I [K00404; EC 7.1.1.9]
ccoO (HC341_06925): cytochrome-c oxidase, cbb3-type subunit II [K00405]
HC341_06930: cbb3-type cytochrome c oxidase subunit 3 [K00407]
ccoP (HC341_06935): cytochrome-c oxidase, cbb3-type subunit III [K00406]
HC341_04080: cytochrome ubiquinol oxidase subunit I [K00425; EC 7.1.1.7]
HC341_09275: cytochrome ubiquinol oxidase subunit I [K00425; EC 7.1.1.7]
HC341_09300: cytochrome ubiquinol oxidase subunit I [K00425; EC 7.1.1.7]
cydB (HC341_04085): cytochrome d ubiquinol oxidase subunit II [K00426; EC 7.1.1.7]
cydB (HC341_09270): cytochrome d ubiquinol oxidase subunit II [K00426; EC 7.1.1.7]
cydB (HC341_09295): cytochrome d ubiquinol oxidase subunit II [K00426; EC 7.1.1.7]
HC341_18650: F0F1 ATP synthase subunit alpha [K02111; EC 7.1.2.2, 7.2.2.1]
atpD (HC341_18640): F0F1 ATP synthase subunit beta [K02112; EC 7.1.2.2, 7.2.2.1]
atpG (HC341_18645): F0F1 ATP synthase subunit gamma [K02115]
HC341_18655: F0F1 ATP synthase subunit delta [K02113]
HC341_18635: F0F1 ATP synthase subunit epsilon [K02114]
atpB (HC341_18670): F0F1 ATP synthase subunit A [K02108]
HC341_18660: F0F1 ATP synthase subunit B [K02109]
atpE (HC341_18665): F0F1 ATP synthase subunit C [K02110]
ppa (HC341_15460): inorganic diphosphatase [K01507; EC 3.6.1.1]
ppk1 (HC341_09500): polyphosphate kinase 1 [K00937; EC 2.7.4.1]

[Modules complete in this genome]
Cytochrome c oxidase, cbb3-type (M00156)
NADH:quinone oxidoreductase, prokaryotes (M00144)
Succinate dehydrogenase, prokaryotes (M00149)
Cytochrome bc1 complex respiratory unit (M00151)
Cytochrome c oxidase, prokaryotes (M00155)
F-type ATPase, prokaryotes and chloroplasts (M00157)
